protein phosphatase 3 (Serine/threonine-protein phosphatase 2B catalytic subunit alpha isoform, PPP3CA, UniProt Q309F2)

Organism: Bos taurus
EC: 3.1.3.16

Function
Calcium-dependent, calmodulin-stimulated protein phosphatase which plays an essential role in the transduction of intracellular Ca(2+)-mediated signals (PubMed:15967565, PubMed:1715244, PubMed:1328240, PubMed:16411749). Many of the substrates contain a PxIxIT motif and/or a LxVP motif (By similarity). In response to increased Ca(2+) levels, dephosphorylates and activates phosphatase SSH1 which results in cofilin dephosphorylation (By similarity). In response to increased Ca(2+) levels following mitochondrial depolarization, dephosphorylates DNM1L inducing DNM1L translocation to the mitochondrion (By similarity). Dephosphorylates heat shock protein HSPB1 (PubMed:1328240). Dephosphorylates and activates transcription factor NFATC1 (By similarity). Dephosphorylates and inactivates transcription factor ELK1 (By similarity). Dephosphorylates DARPP32 (By similarity).

Regulation
Calmodulin(123) activates (+) protein phosphatase 3
Tacrolimus inhibits (-) protein phosphatase 3
Cyclosporin A  inhibits (-) protein phosphatase 3
protein phosphatase 3 activates (+) [Nuclear factor of activated T-cells:Phosphate]